phytochromobilin biosynthesis

Organism: Zea mays Ky21
Source: MaizeGDB_E2P2_Ky21 E2P2 pathway table (computationally predicted pathway/genome database)

Identifier: PWY-7170
Pathway class: Cofactor, Carrier, and Vitamin Biosynthesis
Linked pathways: protoheme -> heme b biosynthesis I (aerobic)
Evidence in the reference record: experimental
References: PMID 16428602

Summary (from the reference record of this pathway):
Phytochromes are photoreceptors that respond to red and far-red light in photosynthetic organisms. Phytochromes are dimeric proteins with each monomer covalently attached with a bilin chromophore [PMID 16387836, 20534495]. The plant bilin chromophore (3E)-phytochromobilin is synthesized from heme in the chloroplast. The assembly of phytochrome occurs in the cytoplasm. The committed step in phytochromobilin biosynthesis is catalyzed by heme oxygenase (HO). Although HOs with other regiospecificities were known from bacteria and insects, the Arabidopsis HOs were shown to only produce biliverdin (BV) IXalpha isomer from heme [PMID 19860740]. BV is subsequently reduced in plants to (3Z)- and (3E)-phytochromobilin [PMID 7744741]. It's not clear whether the isomerization of (3Z) to (3E)-phytochromobilin is enzyme catalyzed or spontaneous. Different BV reductases with unique double bond specificities found in different organisms divert BV to distinct end products, such as bilirubin in mammals, phycocyanobilin and phycoerythrobilin in cyanobacteria and red algae, and phytochromobilin in plants and green algae [PMID 11283349].

Reactions in order:
1. protoheme + 3 dioxygen + 6 reduced ferredoxin [iron-sulfur] cluster + 8 H+ => biliverdin-IX-α + Fe2+ + carbon monoxide + 6 oxidized ferredoxin [iron-sulfur] cluster + 3 H2O (EC 1.14.15.20; RXN-17523)
   no enzyme is linked to this step in the database
2. biliverdin-IX-α + 2 reduced ferredoxin [iron-sulfur] cluster + 2 H+ => (3Z)-phytochromobilin + 2 oxidized ferredoxin [iron-sulfur] cluster (EC 1.3.7.4; 1.3.7.4-RXN)
   enzyme: phytochromobilin:ferredoxin oxidoreductase, encoded by Zm00031ab377770
3. (3Z)-phytochromobilin => (3E)-phytochromobilin (EC 5.2.1; RXN-13968)
   no enzyme is linked to this step in the database

Genes (1): Zm00031ab377770
